alpha-Linolenic acid metabolism - Microbacterium aurum
KEGG pathway maur00592
Organism: Microbacterium aurum (Prokaryotes > Bacteria > Actinomycetota > Microbacterium)
Projected from a reference pathway through KEGG orthologs, so not all of it need apply to this organism.
Class: Metabolism > Lipid metabolism

## Reactions
- OPC8-CoA => trans-2-Enoyl-OPC8-CoA. OPC8-CoA + FAD <=> trans-2-Enoyl-OPC8-CoA + FADH2 (R07888, EC 1.3.3.6). Catalysed by acyl-CoA oxidase: BOH66_15485.
- 3-Oxo-OPC8-CoA => OPC6-CoA. OPC6-CoA + Acetyl-CoA <=> CoA + 3-Oxo-OPC8-CoA (R07891, EC 2.3.1.16). Catalysed by acetyl-CoA acyltransferase: BOH66_02075, BOH66_09850.
- OPC6-CoA => trans-2-Enoyl-OPC6-CoA. OPC6-CoA + FAD <=> trans-2-Enoyl-OPC6-CoA + FADH2 (R07892, EC 1.3.3.6). Catalysed by acyl-CoA oxidase: BOH66_15485.
- 3-Oxo-OPC6-CoA => OPC4-CoA. OPC4-CoA + Acetyl-CoA <=> CoA + 3-Oxo-OPC6-CoA (R07895, EC 2.3.1.16). Catalysed by acetyl-CoA acyltransferase: BOH66_02075, BOH66_09850.
- OPC4-CoA => trans-2-Enoyl-OPC4-CoA. OPC4-CoA + FAD <=> trans-2-Enoyl-OPC4-CoA + FADH2 (R07896, EC 1.3.3.6). Catalysed by acyl-CoA oxidase: BOH66_15485.
- 3-Oxo-OPC4-CoA => (+)-7-Isojasmonic acid CoA. (+)-7-Isojasmonic acid CoA + Acetyl-CoA <=> CoA + 3-Oxo-OPC4-CoA (R07899, EC 2.3.1.16). Catalysed by acetyl-CoA acyltransferase: BOH66_02075, BOH66_09850.
